# RNA processing > RNA modification > thiolation > CTU1-URM1 pathway

Organism: Marchantia polymorpha
Source: MapMan bin assignment (PLAZA 5.0)

RNA processing > RNA modification > thiolation > CTU1-URM1 pathway > mercaptopyruvate sulfurtransferase (MST/RDH) (2):
- Mapoly0058s0078
- Mapoly0032s0014

RNA processing > RNA modification > thiolation > CTU1-URM1 pathway > sulfur carrier protein (URM1) (1):
Mapoly0004s0131

RNA processing > RNA modification > thiolation > CTU1-URM1 pathway > adenylyltransferase (CNX5) (1):
Mapoly0013s0163

RNA processing > RNA modification > thiolation > CTU1-URM1 pathway > CTU1-CTU2 tRNA thiouridylase complex (2):
- Mapoly0148s0040
- Mapoly0165s0023

Identifier: 16.5.5.1
Parent bin: RNA processing > RNA modification > thiolation
Child terms with annotated genes: RNA processing > RNA modification > thiolation > CTU1-URM1 pathway > mercaptopyruvate sulfurtransferase (MST/RDH) (2); RNA processing > RNA modification > thiolation > CTU1-URM1 pathway > sulfur carrier protein (URM1) (1); RNA processing > RNA modification > thiolation > CTU1-URM1 pathway > adenylyltransferase (CNX5) (1); RNA processing > RNA modification > thiolation > CTU1-URM1 pathway > CTU1-CTU2 tRNA thiouridylase complex (2)
